Phosphatidylglycerol biosynthesis in Tricholaema leucomelas

Class: Phospholipid metabolism. Proteins placed by automatic annotation (unreviewed entries).

Sub-pathway: phosphatidylglycerol from CDP-diacylglycerol
Step 1 of 2: CDP-diacylglycerol--glycerol-3-phosphate 1-phosphatidyltransferase (EC 2.7.8.5). Genes: Pgs1 (TRILEU_R07589, A0A852JC39)
  a CDP-1,2-diacyl-sn-glycerol + sn-glycerol 3-phosphate = a 1,2-diacyl-sn-glycero-3-phospho-(1'-sn-glycero-3'-phosphate) + CMP + H(+) [RHEA:12593]
